S-adenosyl-L-methionine biosynthesis in Certhia brachydactyla

Class: Amino-acid biosynthesis. Proteins placed by automatic annotation (unreviewed entries).

Sub-pathway: S-adenosyl-L-methionine from L-methionine
Step 1 of 1: methionine adenosyltransferase (EC 2.5.1.6). Genes: Mat2a_0 (CERBRA_R09505, A0A7L1VVJ5), Mat1a (CERBRA_R11478, A0A7L1WCU5)
  L-methionine + ATP + H2O = S-adenosyl-L-methionine + phosphate + diphosphate [RHEA:21080]

Not placed at a step:
Other members. Genes: Mat2b (CERBRA_R10974, A0A7L1WAA3)
